Organism: Acer truncatum
Source: MapMan bin assignment (PLAZA 5.0)

Genes assigned to this bin (1):
- Atru.chr2.3483

MapMan bin: Amino acid metabolism > biosynthesis > glutamate family > histidine > imidazoleglycerol-phosphate synthase
Identifier: 4.1.1.2.5
Parent bin: Amino acid metabolism > biosynthesis > glutamate family > histidine
